Pathway: Oxidative phosphorylation - Methylomarinovum tepidoasis
KEGG pathway meiy00190
Organism: Methylomarinovum tepidoasis (Prokaryotes > Bacteria > other Gammaproteobacteria > Methylomarinovum)
The steps and any description are KEGG's general ones. This genome's genes are matched to them by orthology.
Only part of this genome's gene assignments is listed here.
Class: Metabolism > Energy metabolism

[Reactions]
Succinate + Quinone => Fumarate + Hydroquinone. Quinone + Succinate <=> Hydroquinone + Fumarate (R02164, EC 1.3.5.1). Catalysed by succinate dehydrogenase flavoprotein subunit: MIN45_P2313; succinate dehydrogenase iron-sulfur subunit: MIN45_P2312; succinate dehydrogenase cytochrome b subunit: MIN45_P2315; succinate dehydrogenase membrane anchor subunit: MIN45_P2314.

[Other genes on the map]
MIN45_P1735: ubiquinol-cytochrome c reductase iron-sulfur subunit [K00411; EC 7.1.1.8]
MIN45_P0618: polyphosphate kinase [K00937; EC 2.7.4.1]
MIN45_P0086: inorganic pyrophosphatase [K01507; EC 3.6.1.1]
MIN45_P0780: F-type H+-transporting ATPase subunit b [K02109]
MIN45_P0208: F-type H+/Na+-transporting ATPase subunit alpha [K02111; EC 7.1.2.2, 7.2.2.1]
MIN45_P0782: F-type H+/Na+-transporting ATPase subunit alpha [K02111; EC 7.1.2.2, 7.2.2.1]
MIN45_P1948: F-type H+-transporting ATPase subunit alpha [K02111; EC 7.1.2.2, 7.2.2.1]
MIN45_P0215: F-type H+/Na+-transporting ATPase subunit beta [K02112; EC 7.1.2.2, 7.2.2.1]
MIN45_P0784: F-type H+/Na+-transporting ATPase subunit beta [K02112; EC 7.1.2.2, 7.2.2.1]
MIN45_P1954: F-type H+-transporting ATPase subunit beta [K02112; EC 7.1.2.2, 7.2.2.1]
MIN45_P0214: F-type H+-transporting ATPase subunit epsilon [K02114]
MIN45_P0939: V/A-type H+/Na+-transporting ATPase subunit A [K02117; EC 7.1.2.2, 7.2.2.1]
MIN45_P0937: V/A-type H+/Na+-transporting ATPase subunit E [K02121]
MIN45_P1707: heme o synthase [K02257; EC 2.5.1.141]
MIN45_P2318: cytochrome c oxidase assembly protein subunit 15 [K02259; EC 1.17.99.9]
MIN45_P1697: cytochrome c oxidase subunit I [K02274; EC 7.1.1.9]
MIN45_P1995: cytochrome c oxidase subunit I [K02274; EC 7.1.1.9]
MIN45_P1696: cytochrome c oxidase subunit II [K02275; EC 7.1.1.9]
MIN45_P1994: cytochrome c oxidase subunit II [K02275; EC 7.1.1.9]
MIN45_P1698: cytochrome c oxidase subunit III [K02276; EC 7.1.1.9]

[Modules complete in this genome]
Succinate dehydrogenase, prokaryotes (M00149)
Cytochrome bc1 complex respiratory unit (M00151)
Cytochrome c oxidase, prokaryotes (M00155)
F-type ATPase, prokaryotes and chloroplasts (M00157)
